External stimuli response > symbiont > symbiosis signalling pathway > NSP1-NSP2 nodulation initiation complex > component NSP2
Acer truncatum, MapMan bin assignment (PLAZA 5.0)

Identifier: 26.10.1.6.2
Parent bin: External stimuli response > symbiont > symbiosis signalling pathway > NSP1-NSP2 nodulation initiation complex

Genes assigned to this bin (1):
- Atru.chr13.1410
